Riboflavin/FAD biosynthesis in Nosocomiicoccus ampullae DSM 19163

Genome GCF_019357495.1 (Bacilli); 8 of 12 orthologous groups present.

- ribA, GTP cyclohydrolase II (COG0807; EC 3.5.4.25): KPF49_RS00235 (WP_246562743.1, 391 aa)
  GTP + 4 H2O = 2,5-diamino-6-hydroxy-4-(5-phosphoribosylamino)-pyrimidine + formate + 2 phosphate + 3 H(+)
- RibD1, Diaminohydroxyphosphoribosylaminopyrimidine deaminase (COG0117; EC 3.5.4.26): KPF49_RS00245 (WP_183673124.1, 343 aa)
  2,5-diamino-6-hydroxy-4-(5-phosphoribosylamino)-pyrimidine + H2O + H(+) = 5-amino-6-(5-phospho-D-ribosylamino)uracil + NH4(+)
- RibD2, 5-amino-6-(5-phosphoribosylamino)uracil reductase (COG1985; EC 1.1.1.193): KPF49_RS00245 (WP_183673124.1, 343 aa)
  5-amino-6-(5-phospho-D-ribitylamino)uracil + NADP(+) = 5-amino-6-(5-phospho-D-ribosylamino)uracil + NADPH + H(+)
- RibB, 3,4-dihydroxy-2-butanone 4-phosphate synthase (COG0108; EC 4.1.99.12): KPF49_RS00235 (WP_246562743.1, 391 aa)
  D-ribulose 5-phosphate = (2S)-2-hydroxy-3-oxobutyl phosphate + formate + H(+)
- RibE, 6,7-dimethyl-8-ribityllumazine synthase (COG0054; EC 2.5.1.78): KPF49_RS00230 (WP_183672936.1, 154 aa)
  (2S)-2-hydroxy-3-oxobutyl phosphate + 5-amino-6-(D-ribitylamino)uracil = 6,7-dimethyl-8-(1-D-ribityl)lumazine + phosphate + 2 H2O + H(+)
- RibC, Riboflavin synthase (COG0307; EC 2.5.1.9): KPF49_RS00240 (WP_183672938.1, 200 aa)
  2 6,7-dimethyl-8-(1-D-ribityl)lumazine + H(+) = 5-amino-6-(D-ribitylamino)uracil + riboflavin
- RibF1, FAD synthase (COG0196; EC 2.7.7.2): KPF49_RS03035 (WP_183674440.1, 313 aa)
  FMN + ATP + H(+) = FAD + diphosphate
- RibL, FAD synthase (COG0615; EC 2.7.7.2): KPF49_RS02130 (WP_183674012.1, 130 aa)
  FMN + ATP + H(+) = FAD + diphosphate
Not found in this genome: gch3 (COG2429), ArfB (COG1402), RibCA (COG1731), RifK (COG1339)
